RNA processing > RNA modification > tRNA methylation > tRNA cytidine-methyltransferase (TRM140)
Dioscorea dumetorum, MapMan bin assignment (PLAZA 5.0)

Identifier: 16.5.7.13
Parent bin: RNA processing > RNA modification > tRNA methylation

Genes assigned to this bin (1):
- DDU914G0021
